Organism: Asparagus officinalis
Source: MapMan bin assignment (PLAZA 5.0)

Genes assigned to this bin (4):
evm.TU.AsparagusV1_04.2180.V1.1, evm.TU.AsparagusV1_10.157.V1.1, evm.TU.AsparagusV1_09.31.V1.1, evm.TU.AsparagusV1_09.29.V1.1

MapMan bin: Solute transport > carrier-mediated transport > MFS superfamily > DHA-1 family > metal chelator transporter (TCR)
Identifier: 24.2.2.2.2
Parent bin: Solute transport > carrier-mediated transport > MFS superfamily > DHA-1 family
